Phosphatidylethanolamine biosynthesis in Enterovibrio nigricans DSM 22720

Class: Phospholipid metabolism. Proteins placed by automatic annotation (unreviewed entries).

Sub-pathway: phosphatidylethanolamine from CDP-diacylglycerol
Step 2 of 2: phosphatidylserine decarboxylase (EC 4.1.1.65). Genes: psd (SAMN02745132_02467, A0A1T4UTH9)
  a 1,2-diacyl-sn-glycero-3-phospho-L-serine + H(+) = a 1,2-diacyl-sn-glycero-3-phosphoethanolamine + CO2 [RHEA:20828]
